Metabolic network bigg_iPC815 of Yersinia pestis: one group of reactions.

- Selenocysteine synthase (SELCYSS): selenophosphate + Ser-tRNA(Sec) polyanion => L-Selenocysteinyl-tRNA(Sec) + phosphate [cytoplasm]. Genes: YPO4054

Group: Transferases: transferring selenium-containing groups (EC 2.9)
